Pathway: Lipopolysaccharide biosynthesis - Orbus mooreae
KEGG pathway omo00540
Organism: Orbus mooreae (Prokaryotes > Bacteria > other Gammaproteobacteria > Orbus)
Projected from a reference pathway through KEGG orthologs, so not all of it need apply to this organism.
Class: Metabolism > Glycan biosynthesis and metabolism

KDO2-lipid A biosynthesis, Raetz pathway, LpxL-LpxM type (module M00060, partly present):
Step 1: UDP-N-acetyl-alpha-D-glucosamine => UDP-3-O-(3-hydroxytetradecanoyl)-N-acetylglucosamine. (3R)-3-Hydroxytetradecanoyl-[acyl-carrier protein] + UDP-N-acetyl-alpha-D-glucosamine <=> Acyl-carrier protein + UDP-3-O-(3-hydroxytetradecanoyl)-N-acetylglucosamine (R04567, EC 2.3.1.129). Catalysed by UDP-N-acetylglucosamine acyltransferase: lpxA (RHO11_09680).
Step 2: UDP-3-O-(3-hydroxytetradecanoyl)-N-acetylglucosamine => UDP-3-O-(3-hydroxytetradecanoyl)-D-glucosamine. UDP-3-O-(3-hydroxytetradecanoyl)-N-acetylglucosamine + H2O <=> UDP-3-O-(3-hydroxytetradecanoyl)-D-glucosamine + Acetate (R04587, EC 3.5.1.108). Catalysed by UDP-3-O-[3-hydroxymyristoyl] N-acetylglucosamine deacetylase: lpxC (RHO11_05835).
Step 3: UDP-3-O-(3-hydroxytetradecanoyl)-D-glucosamine => UDP-2,3-bis(3-hydroxytetradecanoyl)glucosamine. UDP-3-O-(3-hydroxytetradecanoyl)-D-glucosamine + (3R)-3-Hydroxytetradecanoyl-[acyl-carrier protein] <=> UDP-2,3-bis(3-hydroxytetradecanoyl)glucosamine + Acyl-carrier protein (R04550, EC 2.3.1.191). Catalysed by UDP-3-O-[3-hydroxymyristoyl] glucosamine N-acyltransferase: lpxD (RHO11_07870).
Step 4: UDP-2,3-bis(3-hydroxytetradecanoyl)glucosamine => Lipid X. UDP-2,3-bis(3-hydroxytetradecanoyl)glucosamine + H2O <=> UMP + Lipid X (R04549, EC 3.6.1.54). Catalysed by UDP-2,3-diacylglucosamine hydrolase: RHO11_04120.
Step 5: UDP-2,3-bis(3-hydroxytetradecanoyl)glucosamine + Lipid X => Lipid A disaccharide. UDP-2,3-bis(3-hydroxytetradecanoyl)glucosamine + Lipid X <=> UDP + Lipid A disaccharide (R04606, EC 2.4.1.182). Catalysed by lipid-A-disaccharide synthase: lpxB (RHO11_09685).
Step 6: Lipid A disaccharide => 2,3,2'3'-Tetrakis(3-hydroxytetradecanoyl)-D-glucosaminyl-1,6-beta-D-glucosamine 1,4'-bisphosphate. ATP + Lipid A disaccharide <=> ADP + 2,3,2'3'-Tetrakis(3-hydroxytetradecanoyl)-D-glucosaminyl-1,6-beta-D-glucosamine 1,4'-bisphosphate (R04657, EC 2.7.1.130). Catalysed by tetraacyldisaccharide 4'-kinase: lpxK (RHO11_05355).
Step 7: 2,3,2'3'-Tetrakis(3-hydroxytetradecanoyl)-D-glucosaminyl-1,6-beta-D-glucosamine 1,4'-bisphosphate => 3-Deoxy-D-manno-octulosonyl-lipid IV(A). 2,3,2'3'-Tetrakis(3-hydroxytetradecanoyl)-D-glucosaminyl-1,6-beta-D-glucosamine 1,4'-bisphosphate + CMP-3-deoxy-D-manno-octulosonate <=> 3-Deoxy-D-manno-octulosonyl-lipid IV(A) + CMP (R04658, EC 2.4.99.12). Catalysed by 3-deoxy-D-manno-octulosonic-acid transferase: waaA (RHO11_06990).
Step 8: 3-Deoxy-D-manno-octulosonyl-lipid IV(A) => KDO2-lipid IVA. 3-Deoxy-D-manno-octulosonyl-lipid IV(A) + CMP-3-deoxy-D-manno-octulosonate <=> KDO2-lipid IVA + CMP (R05074, EC 2.4.99.13). Catalysed by 3-deoxy-D-manno-octulosonic-acid transferase: waaA.
Step 9: KDO2-lipid IVA => Lauroyl-KDO2-lipid IV(A). Dodecanoyl-[acyl-carrier protein] + KDO2-lipid IVA <=> Lauroyl-KDO2-lipid IV(A) + Acyl-carrier protein (R05146, EC 2.3.1.241). Catalysed by Kdo2-lipid IVA lauroyltransferase/acyltransferase: RHO11_07180.
Step 10: Lauroyl-KDO2-lipid IV(A) => KDO2-lipid A. Reaction R05075. No gene is listed for this step.

Further reactions:
* 1-Dephospho-KDO2-lipid A => 1-PEtN-KDO2-lipid A. Phosphatidylethanolamine + 1-Dephospho-KDO2-lipid A <=> Diacylglycerol + 1-PEtN-KDO2-lipid A (R12202, EC 2.7.8.43). Catalysed by lipid A ethanolaminephosphotransferase: eptA (RHO11_08780).
* Lipid IIA => Lipid IIB. Palmitoylphosphatidylcholine + Lipid IIA <=> 2-Acyl-sn-glycero-3-phosphocholine + Lipid IIB (R12206, EC 2.3.1.251). Catalysed by lipid IVA palmitoyltransferase: pagP (RHO11_12535).
* 2,3,2'3'-Tetrakis(3-hydroxytetradecanoyl)-D-glucosaminyl-1,6-beta-D-glucosamine 1,4'-bisphosphate => Lipid IVB. Palmitoylphosphatidylcholine + 2,3,2'3'-Tetrakis(3-hydroxytetradecanoyl)-D-glucosaminyl-1,6-beta-D-glucosamine 1,4'-bisphosphate <=> 2-Acyl-sn-glycero-3-phosphocholine + Lipid IVB (R12187, EC 2.3.1.251). Catalysed by lipid IVA palmitoyltransferase: pagP.
* Deacyl-lipid IVA => Deacyl-lipid IVB. Palmitoylphosphatidylcholine + Deacyl-lipid IVA <=> 2-Acyl-sn-glycero-3-phosphocholine + Deacyl-lipid IVB (R12200, EC 2.3.1.251). Catalysed by lipid IVA palmitoyltransferase: pagP.
* KDO2-lipid A => KDO2-lipid A 1-diphosphate. di-trans,poly-cis-Undecaprenyl diphosphate + KDO2-lipid A <=> di-trans,poly-cis-Undecaprenyl phosphate + KDO2-lipid A 1-diphosphate (R11186, EC 2.7.4.29). Catalysed by Kdo2-lipid A phosphotransferase: RHO11_12100.
* KDO2-lipid A => KDO2-lipid A 1-(2-aminoethyl diphosphate). Phosphatidylethanolamine + KDO2-lipid A <=> Diacylglycerol + KDO2-lipid A 1-(2-aminoethyl diphosphate) (R11555, EC 2.7.8.43). Catalysed by lipid A ethanolaminephosphotransferase: eptA.
* KDO2-lipid A 1-(2-aminoethyl diphosphate) => KDO2-lipid A 1,4'-bis(2-aminoethyl diphosphate). Phosphatidylethanolamine + KDO2-lipid A 1-(2-aminoethyl diphosphate) <=> Diacylglycerol + KDO2-lipid A 1,4'-bis(2-aminoethyl diphosphate) (R11557, EC 2.7.8.43). Catalysed by lipid A ethanolaminephosphotransferase: eptA.
* KDO2-lipid A => C16-KDO2-lipid A. Palmitoylphosphatidylcholine + KDO2-lipid A <=> 2-Acyl-sn-glycero-3-phosphocholine + C16-KDO2-lipid A (R12211, EC 2.3.1.251). Catalysed by lipid IVA palmitoyltransferase: pagP.
* Octadecanoyl-[acyl-carrier protein] + H. pylori KDO2-lipid IVA <=> Stearoyl-KDO2-lipid IVA + Acyl-carrier protein (R12193, EC 2.3.1.-). Catalysed by Kdo2-lipid IVA lauroyltransferase/acyltransferase: RHO11_07180.
* 3-Deoxy-D-manno-octulosonyl-lipid IV(A) + CMP-3-deoxy-D-manno-octulosonate <=> Di[3-deoxy-D-manno-octulosonyl]-lipid IV(A) + CMP (R06285, EC 2.4.99.13). Catalysed by 3-deoxy-D-manno-octulosonic-acid transferase: waaA.

Other genes on the map:
* rfaC (RHO11_13815): (GenBank) lipopolysaccharide heptosyltransferase RfaC [K02841; EC 2.4.99.23]
* rfaF (RHO11_13810): (GenBank) ADP-heptose--LPS heptosyltransferase RfaF [K02843; EC 2.4.99.24]
* RHO11_03070: glycosyltransferase [K03275; EC 2.4.1.-]
